Phosphatidylethanolamine biosynthesis in Gossypium anomalum

Class: Phospholipid metabolism. Proteins placed by automatic annotation (unreviewed entries).

Sub-pathway: phosphatidylethanolamine from CDP-diacylglycerol
Step 1 of 2: CDP-diacylglycerol--serine O-phosphatidyltransferase (EC 2.7.8.8). Genes: CXB51_024162 (A0A8J5YIX1), CXB51_032208 (A0A8J6CM85)
  a CDP-1,2-diacyl-sn-glycerol + L-serine = a 1,2-diacyl-sn-glycero-3-phospho-L-serine + CMP + H(+) [RHEA:16913]
Step 2 of 2: phosphatidylserine decarboxylase (EC 4.1.1.65). Genes: CXB51_009438 (A0A8J6D274)
  a 1,2-diacyl-sn-glycero-3-phospho-L-serine + H(+) = a 1,2-diacyl-sn-glycero-3-phosphoethanolamine + CO2 [RHEA:20828]

Sub-pathway: phosphatidylethanolamine from ethanolamine
Step 2 of 3: ethanolamine-phosphate cytidylyltransferase (EC 2.7.7.14). Genes: CXB51_006424 (A0A8J5ZFB7)
  phosphoethanolamine + CTP + H(+) = CDP-ethanolamine + diphosphate [RHEA:24592]

Not placed at a step:
Other members. Genes: CXB51_036875 (A0A8J5XZJ9), CXB51_019015 (A0A8J5YYZ0)
